# Integrated stress response (ISR) signaling pathway - Brassica napus (rape)
KEGG pathway bna04156
Organism: Brassica napus (rape) (Eukaryotes > Plants > Eudicots > Mustard family)
The steps and any description are KEGG's general ones. This genome's genes are matched to them by orthology.
Class: Cellular Processes > Cell growth and death

Genes:
* 106400728: eukaryotic translation initiation factor 2 subunit alpha homolog [K03237]
* 106438031: eukaryotic translation initiation factor 2 subunit alpha homolog [K03237]
* 106447429: eukaryotic translation initiation factor 2 subunit alpha homolog [K03237]
* 106450841: eukaryotic translation initiation factor 2 subunit alpha homolog [K03237]
* 125609257: eukaryotic translation initiation factor 2 subunit alpha homolog [K03237]
* 106353589: eukaryotic translation initiation factor 2 subunit beta isoform X1 [K03238]
* 106371705: eukaryotic translation initiation factor 2 subunit beta-like [K03238]
* 106376411: eukaryotic translation initiation factor 2 subunit beta [K03238]
* 106425722: eukaryotic translation initiation factor 2 subunit beta [K03238]
* 106427095: eukaryotic translation initiation factor 2 subunit beta isoform X1 [K03238]
* 125578320: eukaryotic translation initiation factor 2 subunit beta-like [K03238]
* 106345809: methylthioribose-1-phosphate isomerase [K03239]
* 106354210: translation initiation factor eIF-2B subunit alpha-like [K03239]
* 106368321: translation initiation factor eIF-2B subunit alpha [K03239]
* 106402537: translation initiation factor eIF-2B subunit alpha [K03239]
* 106433050: translation initiation factor eIF-2B subunit alpha [K03239]
* 106436456: translation initiation factor eIF-2B subunit alpha [K03239]
* 106389725: LOW QUALITY PROTEIN: translation initiation factor eIF-2B subunit epsilon [K03240]
* 125585105: translation initiation factor eIF-2B subunit epsilon-like [K03240]
* 125600522: translation initiation factor eIF-2B subunit epsilon-like [K03240]
* 106371804: translation initiation factor eIF-2B subunit gamma [K03241]
* 106380758: translation initiation factor eIF-2B subunit gamma [K03241]
* 106425679: translation initiation factor eIF-2B subunit gamma-like [K03241]
* 106369250: eukaryotic translation initiation factor 2 subunit gamma [K03242]
* 106370939: eukaryotic translation initiation factor 2 subunit gamma [K03242]
* 106401253: eukaryotic translation initiation factor 2 subunit gamma [K03242]
* 106402069: eukaryotic translation initiation factor 2 subunit gamma-like [K03242]
* 125574968: eukaryotic translation initiation factor 2 subunit gamma-like [K03242]
* 125574969: eukaryotic translation initiation factor 2 subunit gamma-like [K03242]
* 106360503: translation initiation factor eIF-2B subunit delta-like [K03680]
* 106410661: translation initiation factor eIF-2B subunit delta [K03680]
* 106445891: probable translation initiation factor eIF-2B subunit delta isoform X1 [K03680]
* 111208811: translation initiation factor eIF-2B subunit delta-like [K03680]
* 106451264: translation initiation factor eIF-2B subunit beta-like isoform X2 [K03754]
* 106452954: translation initiation factor eIF-2B subunit beta [K03754]
* 111206237: translation initiation factor eIF-2B subunit beta-like [K03754]
* 125601820: translation initiation factor eIF-2B subunit beta-like isoform X1 [K03754]
* 106361387: heat shock 70 kDa protein 9, mitochondrial-like [K04043]
* 106382934: heat shock 70 kDa protein 10, mitochondrial-like isoform X1 [K04043]
* 106384930: heat shock 70 kDa protein 10, mitochondrial [K04043]
* 106385334: heat shock 70 kDa protein 10, mitochondrial isoform X1 [K04043]
* 106389759: heat shock 70 kDa protein 9, mitochondrial [K04043]
* 106426838: heat shock 70 kDa protein 9, mitochondrial [K04043]
* 106430600: heat shock 70 kDa protein 10, mitochondrial [K04043]
* 106436763: heat shock 70 kDa protein 9, mitochondrial-like [K04043]
* 125605086: heat shock 70 kDa protein 9, mitochondrial-like [K04043]
* 106352579: ruBisCO large subunit-binding protein subunit alpha, chloroplastic [K04077; EC 5.6.1.7]
* 106357512: chaperonin 60 subunit beta 2, chloroplastic-like [K04077; EC 5.6.1.7]
* 106360356: ruBisCO large subunit-binding protein subunit beta, chloroplastic [K04077; EC 5.6.1.7]
* 106361248: ruBisCO large subunit-binding protein subunit beta, chloroplastic-like [K04077; EC 5.6.1.7]
* 106363846: chaperonin CPN60, mitochondrial [K04077; EC 5.6.1.7]
* 106367470: chaperonin CPN60-like 1, mitochondrial [K04077; EC 5.6.1.7]
* 106373917: chaperonin CPN60-like 1, mitochondrial [K04077; EC 5.6.1.7]
* 106387441: chaperonin 60 subunit beta 3, chloroplastic [K04077; EC 5.6.1.7]
* 106388026: chaperonin CPN60, mitochondrial-like [K04077; EC 5.6.1.7]
* 106388092: chaperonin 60 subunit alpha 2, chloroplastic [K04077; EC 5.6.1.7]
* 106389120: chaperonin 60 subunit beta 2, chloroplastic [K04077; EC 5.6.1.7]
* 106389157: chaperonin CPN60-like 2, mitochondrial [K04077; EC 5.6.1.7]
* 106390458: chaperonin CPN60-like 2, mitochondrial [K04077; EC 5.6.1.7]
* 106390948: chaperonin 60 subunit beta 2, chloroplastic [K04077; EC 5.6.1.7]
* 106400776: ruBisCO large subunit-binding protein subunit alpha, chloroplastic-like isoform X1 [K04077; EC 5.6.1.7]
* 106401321: uncharacterized protein LOC106401321 isoform X2 [K04077; EC 5.6.1.7]
* 106405587: ruBisCO large subunit-binding protein subunit beta, chloroplastic-like [K04077; EC 5.6.1.7]
* 106406567: chaperonin 60 subunit beta 3, chloroplastic [K04077; EC 5.6.1.7]
* 106415390: chaperonin CPN60, mitochondrial [K04077; EC 5.6.1.7]
* 106416008: chaperonin 60 subunit beta 4, chloroplastic-like isoform X1 [K04077; EC 5.6.1.7]
* 106423897: ruBisCO large subunit-binding protein subunit alpha, chloroplastic [K04077; EC 5.6.1.7]
* 106425605: chaperonin 60 subunit beta 4, chloroplastic isoform X1 [K04077; EC 5.6.1.7]
* 106431421: chaperonin 60 subunit alpha 2, chloroplastic [K04077; EC 5.6.1.7]
* 106437653: chaperonin 60 subunit beta 3, chloroplastic [K04077; EC 5.6.1.7]
* 106437789: chaperonin CPN60, mitochondrial [K04077; EC 5.6.1.7]
* 106444543: chaperonin 60 subunit beta 2, chloroplastic [K04077; EC 5.6.1.7]
* 106446727: ruBisCO large subunit-binding protein subunit alpha, chloroplastic-like [K04077; EC 5.6.1.7]
* 106447140: chaperonin CPN60-like 1, mitochondrial [K04077; EC 5.6.1.7]
* 106451144: chaperonin CPN60-like 1, mitochondrial [K04077; EC 5.6.1.7]
* 106452278: chaperonin 60 subunit beta 2, chloroplastic-like isoform X1 [K04077; EC 5.6.1.7]
* 111206103: ruBisCO large subunit-binding protein subunit alpha, chloroplastic-like [K04077; EC 5.6.1.7]
* 111213598: ruBisCO large subunit-binding protein subunit beta, chloroplastic-like [K04077; EC 5.6.1.7]
* 125577231: ruBisCO large subunit-binding protein subunit beta, chloroplastic isoform X1 [K04077; EC 5.6.1.7]
* 125580922: chaperonin CPN60-like 2, mitochondrial [K04077; EC 5.6.1.7]
* 125606889: ruBisCO large subunit-binding protein subunit alpha, chloroplastic-like isoform X1 [K04077; EC 5.6.1.7]
* 125607041: chaperonin CPN60, mitochondrial-like [K04077; EC 5.6.1.7]
* 125609464: ruBisCO large subunit-binding protein subunit beta, chloroplastic-like [K04077; EC 5.6.1.7]
* 106380873: heat shock protein 90-2-like [K04079]
* 106387414: heat shock protein 90-2 [K04079]
* 106387416: heat shock protein 90-2-like [K04079]
* 106387440: heat shock protein 90-2 [K04079]
* 106389639: heat shock protein 90-2-like [K04079]
* 106389719: heat shock protein 90-2-like [K04079]
* 106405586: heat shock protein 90-2-like [K04079]
* 106421473: heat shock protein 90-1 [K04079]
* 111204360: heat shock protein 90-2-like [K04079]
* 125584210: heat shock protein 90-2-like [K04079]
* 106347553: serine/threonine-protein phosphatase PP1 isozyme 2 [K06269; EC 3.1.3.16]
* 106348692: serine/threonine-protein phosphatase PP1 [K06269; EC 3.1.3.16]
* 106358418: serine/threonine-protein phosphatase PP1 isozyme 7 isoform X1 [K06269; EC 3.1.3.16]
* 106362019: serine/threonine-protein phosphatase PP1 isozyme 9-like [K06269; EC 3.1.3.16]
* 106366228: serine/threonine-protein phosphatase PP1 isozyme 6-like [K06269; EC 3.1.3.16]
* 106368965: serine/threonine-protein phosphatase PP1 [K06269; EC 3.1.3.16]
* 106376274: serine/threonine-protein phosphatase PP1 isozyme 2 [K06269; EC 3.1.3.16]
* 106378738: serine/threonine-protein phosphatase PP1 isozyme 9-like isoform X2 [K06269; EC 3.1.3.16]
* 106387127: serine/threonine-protein phosphatase PP1 isozyme 2 [K06269; EC 3.1.3.16]
* 106387225: serine/threonine-protein phosphatase PP1 isozyme 2 [K06269; EC 3.1.3.16]
* 106388742: serine/threonine-protein phosphatase PP1 isozyme 2 [K06269; EC 3.1.3.16]
* 106388872: serine/threonine-protein phosphatase PP1 isozyme 9 [K06269; EC 3.1.3.16]
* 106389236: serine/threonine-protein phosphatase PP1 isozyme 3 [K06269; EC 3.1.3.16]
* 106402123: serine/threonine-protein phosphatase PP1 isozyme 9-like [K06269; EC 3.1.3.16]
* 106410540: serine/threonine-protein phosphatase PP1-like [K06269; EC 3.1.3.16]
* 106418304: serine/threonine-protein phosphatase PP1 isozyme 2 [K06269; EC 3.1.3.16]
* 106420518: serine/threonine-protein phosphatase PP1 isozyme 2 [K06269; EC 3.1.3.16]
* 106420559: serine/threonine-protein phosphatase PP1 isozyme 4 [K06269; EC 3.1.3.16]
* 106422381: serine/threonine-protein phosphatase PP1 isozyme 6 isoform X2 [K06269; EC 3.1.3.16]
* 106436047: serine/threonine-protein phosphatase PP1 isozyme 2 [K06269; EC 3.1.3.16]
* 106436171: serine/threonine-protein phosphatase PP1 [K06269; EC 3.1.3.16]
* 106438068: serine/threonine-protein phosphatase PP1 isozyme 4 [K06269; EC 3.1.3.16]
* 106438355: serine/threonine-protein phosphatase PP1 isozyme 1 [K06269; EC 3.1.3.16]
* 106438801: serine/threonine-protein phosphatase PP1 isozyme 6-like [K06269; EC 3.1.3.16]
* 106445173: serine/threonine-protein phosphatase PP1 isozyme 6 [K06269; EC 3.1.3.16]
* 106447278: serine/threonine-protein phosphatase PP1 isozyme 1 [K06269; EC 3.1.3.16]
* 106450810: serine/threonine-protein phosphatase PP1 isozyme 4-like [K06269; EC 3.1.3.16]
* 106452581: serine/threonine-protein phosphatase PP1 isozyme 3 [K06269; EC 3.1.3.16]
* 111203405: serine/threonine-protein phosphatase PP1 isozyme 9 [K06269; EC 3.1.3.16]
* 111206107: serine/threonine-protein phosphatase PP1 isozyme 9-like [K06269; EC 3.1.3.16]
* 125575090: serine/threonine-protein phosphatase PP1 isozyme 7 isoform X1 [K06269; EC 3.1.3.16]
* 125575131: serine/threonine-protein phosphatase PP1 isozyme 9-like [K06269; EC 3.1.3.16]
* 125575237: serine/threonine-protein phosphatase PP1-like [K06269; EC 3.1.3.16]
* 125600798: serine/threonine-protein phosphatase PP1 isozyme 9-like [K06269; EC 3.1.3.16]
* 125606367: serine/threonine-protein phosphatase PP1 isozyme 9-like isoform X1 [K06269; EC 3.1.3.16]
* 106346158: serine/threonine-protein kinase TOR [K07203; EC 2.7.11.1]
* 106347249: serine/threonine-protein kinase TOR-like isoform X1 [K07203; EC 2.7.11.1]
* 106400890: serine/threonine-protein kinase TOR-like [K07203; EC 2.7.11.1]
* 106424457: serine/threonine-protein kinase TOR isoform X2 [K07203; EC 2.7.11.1]
* 125608523: serine/threonine-protein kinase TOR isoform X1 [K07203; EC 2.7.11.1]
* 106355583: regulatory-associated protein of TOR 1 [K07204]
* 106400787: regulatory-associated protein of TOR 1 [K07204]
* 111213360: regulatory-associated protein of TOR 1-like [K07204]
* 125587936: regulatory-associated protein of TOR 1-like [K07204]
* 106390126: target of rapamycin complex subunit LST8-1 [K08266]
* 106413480: target of rapamycin complex subunit LST8-1-like [K08266]
* 106429045: target of rapamycin complex subunit LST8-1-like [K08266]
* 106436134: target of rapamycin complex subunit LST8-1-like [K08266]
* 125594298: target of rapamycin complex subunit LST8-1 [K08266]
* 125594823: target of rapamycin complex subunit LST8-1-like [K08266]
* 106347880: autophagy-related protein 8a [K08341]
* 106353216: autophagy-related protein 8e-like [K08341]
* 106366894: autophagy-related protein 8b [K08341]
* 106370197: autophagy-related protein 8e [K08341]
* 106388224: autophagy-related protein 8e [K08341]
* 106391255: autophagy-related protein 8c isoform X1 [K08341]
* 106391995: autophagy-related protein 8f [K08341]
* 106395009: autophagy-related protein 8-like isoform X1 [K08341]
* 106396762: autophagy-related protein 8a [K08341]
* 106397152: autophagy-related protein 8i [K08341]
* 106401002: autophagy-related protein 8h [K08341]
* 106404501: autophagy-related protein 8i [K08341]
* 106411232: autophagy-related protein 8f isoform X2 [K08341]
* 106411674: autophagy-related protein 8f [K08341]
* 106420977: autophagy-related protein 8a isoform X1 [K08341]
* 106430047: autophagy-related protein 8a [K08341]
* 106431754: autophagy-related protein 8h [K08341]
* 106432122: autophagy-related protein 8e [K08341]
* 106435513: autophagy-related protein 8a [K08341]
* 106438243: autophagy-related protein 8e [K08341]
* 106439786: autophagy-related protein 8d [K08341]
* 106439789: autophagy-related protein 8d [K08341]
* 106440285: autophagy-related protein 8f-like [K08341]
* 106440434: autophagy-related protein 8a isoform X1 [K08341]
* 106440553: autophagy-related protein 8f [K08341]
* 106443920: autophagy-related protein 8h [K08341]
* 111212164: autophagy-related protein 8a-like [K08341]
* 106390349: lon protease homolog 1, mitochondrial [K08675; EC 3.4.21.53]
* 111206418: lon protease homolog 1, mitochondrial [K08675; EC 3.4.21.53]
* 106345946: mediator of RNA polymerase II transcription subunit 37f precursor [K09490; EC 5.6.1.10]
* 106355046: heat shock 70 kDa protein BIP2 [K09490; EC 5.6.1.10]
* 106366724: heat shock 70 kDa protein BIP2-like isoform X1 [K09490; EC 5.6.1.10]
* 106392747: heat shock 70 kDa protein BIP2-like [K09490; EC 5.6.1.10]
* 106420161: LOW QUALITY PROTEIN: heat shock 70 kDa protein BIP3 [K09490; EC 5.6.1.10]
* 106437568: heat shock 70 kDa protein BIP2-like [K09490; EC 5.6.1.10]
* 106437759: heat shock 70 kDa protein BIP2-like [K09490; EC 5.6.1.10]
* 106441070: heat shock 70 kDa protein BIP2 [K09490; EC 5.6.1.10]
* 125576588: heat shock 70 kDa protein BIP2-like [K09490; EC 5.6.1.10]
* 125592045: heat shock 70 kDa protein BIP3-like [K09490; EC 5.6.1.10]
* 111211109: telomere length regulation protein TEL2 homolog [K11137]
* 125575794: telomere length regulation protein TEL2 homolog [K11137]
* trnM (11542050): tRNA-Met [K14230]
* trnI (11542052): tRNA-Ile [K14230]
* trnfM (11542097): tRNA-Met [K14230]
* trnI (11542102): tRNA-Ile [K14230]
* trnI (4237959): tRNA-Ile [K14230]
* trnM (4237961): tRNA-Met [K14230]
* trnfM (4237971): tRNA-Met [K14230]
* 106368343: eIF-2-alpha kinase GCN2 isoform X1 [K16196; EC 2.7.11.1]
* 106368346: eIF-2-alpha kinase GCN2 [K16196; EC 2.7.11.1]
* BNAC02G25560D (106381465): uncharacterized protein BNAC02G25560D isoform X1 [K20403]
* 106381529: TELO2-interacting protein 1 homolog [K20403]
* 125602023: TELO2-interacting protein 1 homolog [K20403]
